Organism: TM7 phylum oral taxon 952 TM7x, genome GCA_005697395.1 (Other_Bacteria); 3 of 10 orthologous groups of one pathway present.

- PyrD, Dihydroorotate dehydrogenase (COG0167; EC 1.3.5.2): FBF38_00630 (QCT41288.1, 391 aa)
- Adk, Adenylate kinase (COG0563; EC 2.7.4.3): FBF38_00750 (QCT41309.1, 185 aa)
- Ndk, Nucleoside diphosphate kinase (COG0105; EC 2.7.4.6): FBF38_00465 (QCT41264.1, 174 aa)
Not found in this genome: PyrB (COG0540), PyrC (COG0418), AllB (COG0044), PyrE (COG0461), PyrF (COG0284), PyrH (COG0528), PyrG (COG0504)

Pathway or system: Pyrimidine biosynthesis.
